Gut microbiome atlas model msp_1279: Reactions with no subsystem (part 2 of 3)
Organism: unclassified Ruminococcaceae (metagenomic species pangenome msp_1279)
410 reactions.

- Glycerol-3-phosphate + fa12coa -> CoA + 1-anteisoheptadecanoyl-sn-glycerol 3-phosphate in the cytosol. anteisoheptadecanoyl-glycerol-3-phosphate O-acyltransferase (EC 2.3.1.15), no gene assigned.
- fa12coa + 1-anteisoheptadecanoyl-sn-glycerol 3-phosphate -> CoA + 1,2-dianteisoheptadecanoyl-sn-glycerol 3-phosphate in the cytosol. anteisoheptadecanoyl-1-acylglycerol-3-phosphate O-acyltransferase (EC 2.3.1.51), no gene assigned.
- CTP + 1,2-dianteisoheptadecanoyl-sn-glycerol 3-phosphate <-> PPi + CDP-1,2-dianteisoheptadecanoylglycerol in the cytosol. anteisoheptadecanoyl-phosphatidate cytidylyltransferase (EC 2.7.7.41), no gene assigned.
- Glycerol-3-phosphate + CDP-1,2-dianteisoheptadecanoylglycerol -> CMP + Dianteisoheptadecanoylphosphatidylglycerophosphate in the cytosol. anteisoheptadecanoyl-CDPdiacylglycerol:sn-glycerol-3-phosphate 3-phosphatidyltransferase (EC 2.7.8.5), no gene assigned.
- ATP + CoA + H+ + fa11 -> PPi + AMP + fa11coa in the cytosol. FACOAL170(ISO) (EC 6.2.1.3), no gene assigned.
- Glycerol-3-phosphate + fa11coa -> CoA + 1-isoheptadecanoyl-sn-glycerol 3-phosphate in the cytosol. isoheptadecanoyl-glycerol-3-phosphate O-acyltransferase (EC 2.3.1.15), no gene assigned.
- fa11coa + 1-isoheptadecanoyl-sn-glycerol 3-phosphate -> CoA + 1,2-diisoheptadecanoyl-sn-glycerol 3-phosphate in the cytosol. isoheptadecanoyl-1-acylglycerol-3-phosphate O-acyltransferase (EC 2.3.1.51), no gene assigned.
- CTP + 1,2-diisoheptadecanoyl-sn-glycerol 3-phosphate <-> PPi + CDP-1,2-diisoheptadecanoylglycerol in the cytosol. isoheptadecanoyl-phosphatidate cytidylyltransferase (EC 2.7.7.41), no gene assigned.
- Glycerol-3-phosphate + CDP-1,2-diisoheptadecanoylglycerol -> CMP + Diisoheptadecanoylphosphatidylglycerophosphate in the cytosol. isoheptadecanoyl-CDPdiacylglycerol:sn-glycerol-3-phosphate 3-phosphatidyltransferase (EC 2.7.8.5), no gene assigned.
- CoA + Myristoyl-ACP <-> Myristoyl-CoA + ACP in the cytosol. tetradecanoyl-ACP:[acyl-carrier-protein] transferase (EC 2.3.1.1), no gene assigned.
- Glycerol-3-phosphate + Myristoyl-CoA -> CoA + 1-tetradecanoyl-sn-glycerol 3-phosphate in the cytosol. myristoyl-glycerol-3-phosphate O-acyltransferase (EC 2.3.1.15), no gene assigned.
- Myristoyl-ACP + 1-tetradecanoyl-sn-glycerol 3-phosphate -> ACP + 1,2-ditetradecanoyl-sn-glycerol 3-phosphate in the cytosol. 1-tetradecanoyl-sn-glycerol 3-phosphate O-acyltransferase (n-C14:0) (EC 2.3.1.51), no gene assigned.
- Tetradecenoyl-ACP + 1-tetradec-7-enoyl-sn-glycerol 3-phosphate <-> ACP + 1,2-ditetradec-7-enoyl-sn-glycerol 3-phosphate in the cytosol. 1-tetradec-7-enoyl-sn-glycerol 3-phosphate O-acyltransferase (n-C14:1) (EC 2.3.1.51), no gene assigned.
- Octadecenoyl-ACP + 1-octadec-11-enoyl-sn-glycerol 3-phosphate <-> ACP + 1,2-dioctadec-11-enoyl-sn-glycerol 3-phosphate in the cytosol. 1-octadec-7-enoyl-sn-glycerol 3-phosphate O-acyltransferase (n-C18:1) (EC 2.3.1.51), no gene assigned.
- Glycerol-3-phosphate + Tetradecenoyl-ACP <-> ACP + 1-tetradec-7-enoyl-sn-glycerol 3-phosphate in the cytosol. glycerol-3-phosphate acyltransferase (C14:1) (EC 2.3.1.15), no gene assigned.
- Glycerol-3-phosphate + Octadecenoyl-ACP <-> ACP + 1-octadec-11-enoyl-sn-glycerol 3-phosphate in the cytosol. glycerol-3-phosphate acyltransferase (C18:1) (EC 2.3.1.15), no gene assigned.
- H2O + 1-octadec-11-enoyl-sn-glycerol 3-phosphate -> H+ + Glycerol-3-phosphate + octadecenoate in the cytosol. Lysophospholipase L1 (2-acylglycerophosphotidate, n-C18:1) (periplasm) (EC 3.1.1.5), no gene assigned.
- Glycerol-3-phosphate + Dodecanoyl-ACP -> ACP + 1-dodecanoyl-sn-glycerol 3-phosphate in the cytosol. glycerol-3-phosphate acyltransferase (C12:0) (EC 2.3.1.15), no gene assigned.
- Dodecanoyl-ACP + 1-dodecanoyl-sn-glycerol 3-phosphate -> ACP + 1,2-didodecanoyl-sn-glycerol 3-phosphate in the cytosol. 1-tetradecanoyl-sn-glycerol 3-phosphate O-acyltransferase (n-C12:0) (EC 2.3.1.51), no gene assigned.
- CTP + 1,2-didodecanoyl-sn-glycerol 3-phosphate <-> PPi + CDP-1,2-didodecanoylglycerol in the cytosol. CDP-diacylglycerol synthetase (n-C12:0) (EC 2.7.7.41), no gene assigned.
- Glycerol-3-phosphate + CDP-1,2-didodecanoylglycerol <-> CMP + Phosphatidylglycerophosphate didodecanoyl in the cytosol. Phosphatidylglycerol synthase (n-C12:0) (EC 2.7.8.5), no gene assigned.
- H2O + 1,2-didodecanoyl-sn-glycerol 3-phosphate -> H+ + ddca + 2-dodecanoyl-sn-glycerol 3-phosphate in the cytosol. Phospholipase A1 (phosphatidate, n-C12:0) (periplasm) (EC 3.1.1.32), no gene assigned.
- ATP + CoA + H+ + ddca -> PPi + AMP + Lauroyl-CoA in the cytosol. fatty-acid-CoA ligase (dodecanoate transport via vectoral Co-A coupling) (EC 6.2.1.3), no gene assigned.
- H2O + 2-dodecanoyl-sn-glycerol 3-phosphate -> H+ + Glycerol-3-phosphate + ddca in the cytosol. Lysophospholipase L2 (2-acylglycerophosphotidate, n-C12:0) (EC 3.1.1.5), no gene assigned.
- Glycerol-3-phosphate + Myristoyl-ACP -> ACP + 1-tetradecanoyl-sn-glycerol 3-phosphate in the cytosol. glycerol-3-phosphate acyltransferase (C14:0) (EC 2.3.1.15), no gene assigned.
- H2O + 1-tetradecanoyl-sn-glycerol 3-phosphate -> H+ + Glycerol-3-phosphate + Myristic acid in the cytosol. Lysophospholipase L1 (2-acylglycerophosphotidate, n-C14:0) (periplasm) (EC 3.1.1.5), no gene assigned.
- Glycerol-3-phosphate + Palmitoyl-ACP -> ACP + 1-hexadecanoyl-sn-glycerol 3-phosphate in the cytosol. glycerol-3-phosphate acyltransferase (C16:0) (EC 2.3.1.15), no gene assigned.
- Palmitoyl-ACP + 1-hexadecanoyl-sn-glycerol 3-phosphate -> ACP + 1,2-dihexadecanoyl-sn-glycerol 3-phosphate in the cytosol. 1-hexadecanoyl-sn-glycerol 3-phosphate O-acyltransferase (n-C16:0) (EC 2.3.1.51), no gene assigned.
- CTP + 1,2-dihexadecanoyl-sn-glycerol 3-phosphate <-> PPi + CDP-1,2-dihexadecanoylglycerol in the cytosol. CDP-diacylglycerol synthetase (n-C16:0) (EC 2.7.7.41), no gene assigned.
- Glycerol-3-phosphate + CDP-1,2-dihexadecanoylglycerol -> CMP + Phosphatidylglycerophosphate dihexadecanoyl in the cytosol. Phosphatidylglycerol synthase (n-C16:0) (EC 2.7.8.5), no gene assigned.
- H2O + 1,2-dihexadecanoyl-sn-glycerol 3-phosphate -> H+ + Palmitate + 2-hexadecanoyl-sn-glycerol 3-phosphate in the cytosol. Phospholipase A1 (phosphatidate, n-C16:0) (periplasm) (EC 3.1.1.32), no gene assigned.
- H2O + 2-hexadecanoyl-sn-glycerol 3-phosphate -> H+ + Glycerol-3-phosphate + Palmitate in the cytosol. Lysophospholipase L2 (2-acylglycerophosphotidate, n-C16:0) (EC 3.1.1.5), no gene assigned.
- Glycerol-3-phosphate + Hexadecenoyl-ACP -> ACP + 1-hexadec-9-enoyl-sn-glycerol 3-phosphate in the cytosol. glycerol-3-phosphate acyltransferase (C16:1) (EC 2.3.1.15), no gene assigned.
- Hexadecenoyl-ACP + 1-hexadec-9-enoyl-sn-glycerol 3-phosphate -> ACP + 1,2-dihexadec-9-enoyl-sn-glycerol 3-phosphate in the cytosol. 1-hexadec-7-enoyl-sn-glycerol 3-phosphate O-acyltransferase (n-C16:1) (EC 2.3.1.51), no gene assigned.
- CTP + 1,2-dihexadec-9-enoyl-sn-glycerol 3-phosphate <-> PPi + CDP-1,2-dihexadec-9-enoylglycerol in the cytosol. CDP-diacylglycerol synthetase (n-C16:1) (EC 2.7.7.41), no gene assigned.
- Glycerol-3-phosphate + CDP-1,2-dihexadec-9-enoylglycerol <-> CMP + Phosphatidylglycerophosphate dihexadec-9-enoyl in the cytosol. Phosphatidylglycerol synthase (n-C16:1) (EC 2.7.8.5), no gene assigned.
- H2O + 1,2-dihexadec-9-enoyl-sn-glycerol 3-phosphate -> H+ + hexadecenoate + 2-hexadec-9-enoyl-sn-glycerol 3-phosphate in the cytosol. Phospholipase A1 (phosphatidate, n-C16:1) (periplasm) (EC 3.1.1.32), no gene assigned.
- ATP + CoA + H+ + hexadecenoate -> PPi + AMP + Hexadecenoyl-CoA in the cytosol. fatty-acid-CoA ligase (hexadecenoate transport via vectoral Co-A coupling) (EC 6.2.1.3), no gene assigned.
- H2O + 2-hexadec-9-enoyl-sn-glycerol 3-phosphate -> H+ + Glycerol-3-phosphate + hexadecenoate in the cytosol. Lysophospholipase L2 (2-acylglycerophosphotidate, n-C16:1) (EC 3.1.1.5), no gene assigned.
- Glycerol-3-phosphate + Octadecanoyl-ACP -> ACP + 1-octadecanoyl-sn-glycerol 3-phosphate in the cytosol. glycerol-3-phosphate acyltransferase (C18:0) (EC 2.3.1.15), no gene assigned.
- Octadecanoyl-ACP + 1-octadecanoyl-sn-glycerol 3-phosphate -> ACP + 1,2-dioctadecanoyl-sn-glycerol 3-phosphate in the cytosol. 1-octadecanoyl-sn-glycerol 3-phosphate O-acyltransferase (n-C18:0) (EC 2.3.1.51), no gene assigned.
- CTP + 1,2-dioctadecanoyl-sn-glycerol 3-phosphate <-> PPi + CDP-1,2-dioctadecanoylglycerol in the cytosol. CDP-diacylglycerol synthetase (n-C18:0) (EC 2.7.7.41), no gene assigned.
- Glycerol-3-phosphate + CDP-1,2-dioctadecanoylglycerol <-> CMP + Phosphatidylglycerophosphate dioctadecanoyl in the cytosol. Phosphatidylglycerol synthase (n-C18:0) (EC 2.7.8.5), no gene assigned.
- H2O + 1,2-dioctadecanoyl-sn-glycerol 3-phosphate -> H+ + ocdca + 2-octadecanoyl-sn-glycerol 3-phosphate in the cytosol. Phospholipase A1 (phosphatidate, n-C18:0) (periplasm) (EC 3.1.1.32), no gene assigned.
- ATP + CoA + H+ + ocdca -> PPi + AMP + strcoa in the cytosol. fatty-acid-CoA ligase (octadecanoate transport via vectoral Co-A coupling) (EC 6.2.1.3), no gene assigned.
- strcoa + 1-octadecanoyl-sn-glycerol 3-phosphate -> CoA + 1,2-dioctadecanoyl-sn-glycerol 3-phosphate in the cytosol. stearoyl-1-acylglycerol-3-phosphate O-acyltransferase (EC 2.3.1.51), no gene assigned.
- H2O + 1,2-dioctadecanoyl-sn-glycerol 3-phosphate -> H+ + ocdca + 1-octadecanoyl-sn-glycerol 3-phosphate in the cytosol. Phospholipase A2 (phosphatidate, n-C18:0) (periplasm) (EC 3.1.1.4), no gene assigned.
- H2O + phosphatidylethanolamine dioctadecanoyl <-> 3 H+ + ocdca + L-2-Lysophosphatidylethanolamine in the cytosol. Phospholipase A2 (phosphatidylethanolamine, n-C18:0) (periplasm) (EC 3.1.1.4), no gene assigned.
- H2O + H+ + L-2-Lysophosphatidylethanolamine -> Glycerophosphoethanolamine + ocdca in the cytosol. Lysophospholipase L1 (2-acylglycerophosphoethanolamine, n-C18:0) (periplasm) (EC 3.1.1.5), no gene assigned.
- H2O + L-2-Lysophosphatidylethanolamine -> H+ + Glycerophosphoethanolamine + octadecenoate in the cytosol. Lysophospholipase L1 (2-acylglycerophosphoethanolamine, n-C18:1) (periplasm) (EC 3.1.1.5), no gene assigned.
- ATP + CoA + H+ + octadecenoate -> PPi + AMP + Octadecenoyl-CoA in the cytosol. fatty-acid-CoA ligase (octadecenoate transport via vectoral Co-A coupling) (EC 6.2.1.3), no gene assigned.
- H2O + 1-octadecanoyl-sn-glycerol 3-phosphate -> H+ + Glycerol-3-phosphate + ocdca in the cytosol. Lysophospholipase L1 (2-acylglycerophosphotidate, n-C18:0) (periplasm) (EC 3.1.1.5), no gene assigned.
- Glycerol-3-phosphate + CDP-1,2-ditetradecanoylglycerol <-> CMP + Phosphatidylglycerophosphate ditetradecanoyl in the cytosol. Phosphatidylglycerol synthase (n-C14:0) (EC 2.7.8.5), no gene assigned.
- Glycerol-3-phosphate + CDP-1,2-ditetradec-7-enoylglycerol <-> CMP + Phosphatidylglycerophosphate ditetradec-7-enoyl in the cytosol. Phosphatidylglycerol synthase (n-C14:1) (EC 2.7.8.5), no gene assigned.
- Glycerol-3-phosphate + CDP-1,2-dioctadec-11-enoylglycerol <-> CMP + Phosphatidylglycerophosphate dioctadec-11-enoyl in the cytosol. Phosphatidylglycerol synthase (n-C18:1) (EC 2.7.8.5), no gene assigned.
- Glycerol-3-phosphate + Palmitoyl-CoA -> CoA + 1-hexadecanoyl-sn-glycerol 3-phosphate in the cytosol. palmitoyl-glycerol-3-phosphate O-acyltransferase (EC 2.3.1.15), no gene assigned.
- H2O + 1-hexadecanoyl-sn-glycerol 3-phosphate -> H+ + Glycerol-3-phosphate + Palmitate in the cytosol. Lysophospholipase L1 (2-acylglycerophosphotidate, n-C16:0) (periplasm) (EC 3.1.1.5), no gene assigned.
- Palmitoyl-CoA + 1-hexadecanoyl-sn-glycerol 3-phosphate -> CoA + 1,2-dihexadecanoyl-sn-glycerol 3-phosphate in the cytosol. palmitoyl-1-acylglycerol-3-phosphate O-acyltransferase (EC 2.3.1.51), no gene assigned.
- H2O + 1,2-dihexadecanoyl-sn-glycerol 3-phosphate -> H+ + Palmitate + 1-hexadecanoyl-sn-glycerol 3-phosphate in the cytosol. Phospholipase A2 (phosphatidate, n-C16:0) (periplasm) (EC 3.1.1.4), no gene assigned.
- H2O + 2-octadecanoyl-sn-glycerol 3-phosphate -> H+ + Glycerol-3-phosphate + ocdca in the cytosol. Lysophospholipase L2 (2-acylglycerophosphotidate, n-C18:0) (EC 3.1.1.5), no gene assigned.
- H2O + 1,2-dihexadec-9-enoyl-sn-glycerol 3-phosphate -> H+ + hexadecenoate + 1-hexadec-9-enoyl-sn-glycerol 3-phosphate in the cytosol. Phospholipase A2 (phosphatidate, n-C16:1) (periplasm) (EC 3.1.1.4), no gene assigned.
- H2O + 1-hexadec-9-enoyl-sn-glycerol 3-phosphate -> H+ + Glycerol-3-phosphate + hexadecenoate in the cytosol. Lysophospholipase L1 (2-acylglycerophosphotidate, n-C16:1) (periplasm) (EC 3.1.1.5), no gene assigned.
- Myristoyl-CoA + 1-tetradecanoyl-sn-glycerol 3-phosphate -> CoA + 1,2-ditetradecanoyl-sn-glycerol 3-phosphate in the cytosol. myristoyl-1-acylglycerol-3-phosphate O-acyltransferase (EC 2.3.1.51), no gene assigned.
- CTP + 1,2-ditetradecanoyl-sn-glycerol 3-phosphate <-> PPi + CDP-1,2-ditetradecanoylglycerol in the cytosol. CDP-diacylglycerol synthetase (n-C14:0) (EC 2.7.7.41), no gene assigned.
- H2O + 1,2-ditetradecanoyl-sn-glycerol 3-phosphate -> H+ + Myristic acid + 2-tetradecanoyl-sn-glycerol 3-phosphate in the cytosol. Phospholipase A1 (phosphatidate, n-C14:0) (periplasm) (EC 3.1.1.32), no gene assigned.
- H2O + 2-tetradecanoyl-sn-glycerol 3-phosphate -> H+ + Glycerol-3-phosphate + Myristic acid in the cytosol. Lysophospholipase L2 (2-acylglycerophosphotidate, n-C14:0) (EC 3.1.1.5), no gene assigned.
- H2O + 1,2-ditetradecanoyl-sn-glycerol 3-phosphate -> H+ + Myristic acid + 1-tetradecanoyl-sn-glycerol 3-phosphate in the cytosol. Phospholipase A2 (phosphatidate, n-C14:0) (periplasm) (EC 3.1.1.4), no gene assigned.
- H2O + 1,2-didodecanoyl-sn-glycerol 3-phosphate -> H+ + ddca + 1-dodecanoyl-sn-glycerol 3-phosphate in the cytosol. Phospholipase A2 (phosphatidate, n-C12:0) (periplasm) (EC 3.1.1.4), no gene assigned.
- H2O + 1-dodecanoyl-sn-glycerol 3-phosphate -> H+ + Glycerol-3-phosphate + ddca in the cytosol. Lysophospholipase L1 (2-acylglycerophosphotidate, n-C12:0) (periplasm) (EC 3.1.1.5), no gene assigned.
- H2O + 1-tetradec-7-enoyl-sn-glycerol 3-phosphate -> H+ + Glycerol-3-phosphate + tetradecenoate in the cytosol. Lysophospholipase L1 (2-acylglycerophosphotidate, n-C14:1) (periplasm) (EC 3.1.1.5), no gene assigned.
- ATP + CoA + H+ + tetradecenoate -> PPi + AMP + Tetradecenoyl-CoA in the cytosol. fatty-acid-CoA ligase (tetradecenoate transport via vectoral Co-A coupling) (EC 6.2.1.3), no gene assigned.
- CTP + 1,2-dioctadec-11-enoyl-sn-glycerol 3-phosphate <-> PPi + CDP-1,2-dioctadec-11-enoylglycerol in the cytosol. CDP-diacylglycerol synthetase (n-C18:1) (EC 2.7.7.41), no gene assigned.
- H2O + 1,2-dioctadec-11-enoyl-sn-glycerol 3-phosphate -> H+ + octadecenoate + 2-octadec-11-enoyl-sn-glycerol 3-phosphate in the cytosol. Phospholipase A1 (phosphatidate, n-C18:1) (periplasm) (EC 3.1.1.32), no gene assigned.
- H2O + 2-octadec-11-enoyl-sn-glycerol 3-phosphate -> H+ + Glycerol-3-phosphate + octadecenoate in the cytosol. Lysophospholipase L2 (2-acylglycerophosphotidate, n-C18:1) (EC 3.1.1.5), no gene assigned.
- H2O + 1,2-dioctadec-11-enoyl-sn-glycerol 3-phosphate -> H+ + octadecenoate + 1-octadec-11-enoyl-sn-glycerol 3-phosphate in the cytosol. Phospholipase A2 (phosphatidate, n-C18:1) (periplasm) (EC 3.1.1.4), no gene assigned.
- CTP + 1,2-ditetradec-7-enoyl-sn-glycerol 3-phosphate <-> PPi + CDP-1,2-ditetradec-7-enoylglycerol in the cytosol. CDP-diacylglycerol synthetase (n-C14:1) (EC 2.7.7.41), no gene assigned.
- H2O + 1,2-ditetradec-7-enoyl-sn-glycerol 3-phosphate -> H+ + tetradecenoate + 2-tetradec-7-enoyl-sn-glycerol 3-phosphate in the cytosol. Phospholipase A1 (phosphatidate, n-C14:1) (periplasm) (EC 3.1.1.32), no gene assigned.
- H2O + 2-tetradec-7-enoyl-sn-glycerol 3-phosphate -> H+ + Glycerol-3-phosphate + tetradecenoate in the cytosol. Lysophospholipase L2 (2-acylglycerophosphotidate, n-C14:1) (EC 3.1.1.5), no gene assigned.
- H2O + 1,2-ditetradec-7-enoyl-sn-glycerol 3-phosphate -> H+ + tetradecenoate + 1-tetradec-7-enoyl-sn-glycerol 3-phosphate in the cytosol. Phospholipase A2 (phosphatidate, n-C14:1) (periplasm) (EC 3.1.1.4), no gene assigned.
- H2S2O3 + O-Acetyl-L-serine + trdrd -> Acetate + Sulfite + L-Cysteine + trdox in the cytosol. cysteine synthase (Thiosulfate) (EC 4.2.99.8, 2.5.1.47, 2.5.1.49), no gene assigned.
- H2O2 + 2 Cl- + 2 RH <-> 2 H2O + 2 RCl in the cytosol. Chloride:hydrogen-peroxide oxidoreductase (EC 1.11.1.10), no gene assigned.
- H2O2 + Cl- + RH <-> 2 H2O + RCl in the cytosol. chloride:hydrogen-peroxide oxidoreductase (EC 1.11.1.10), no gene assigned.
- NADH + NH3 + 2-Oxo acid -> H2O + NAD + alpha-Amino acid in the cytosol. rxn05778 (EC 1.4.1.1, 1.4.1.2, 1.4.1.3, 1.4.1.4, 1.4.1.5, 1.4.1.7, 1.4.1.8, 1.4.1.9, 1.4.1.10, 1.4.1.12, 1.4.1.15, 1.4.1.19, 1.4.1.20), no gene assigned.
- NADPH + NH3 + 2-Oxo acid -> H2O + NADP + alpha-Amino acid in the cytosol. rxn05779 (EC 1.4.1.1, 1.4.1.2, 1.4.1.3, 1.4.1.4, 1.4.1.5, 1.4.1.7, 1.4.1.8, 1.4.1.9, 1.4.1.10, 1.4.1.12, 1.4.1.15, 1.4.1.19, 1.4.1.20), no gene assigned.
- H2O + NAD + RCHO -> NADH + Carboxylic acid + 2 H+ in the cytosol. Aldehyde:NAD+ oxidoreductase (EC 1.2.1.3), no gene assigned.
- NADH + H+ + Ketone -> NAD + Secondary alcohol in the cytosol. Secondary_alcohol:NAD+ oxidoreductase (EC 1.1.1.1), no gene assigned.
- H2O + Phosphate monoester -> Phosphate + Alcohol + H+ in the cytosol. Orthophosphoric-monoester phosphohydrolase (alkaline optimum) (EC 3.1.3.1, 3.1.3.2), no gene assigned.
- H2O + Alcohol + R-S-S-R -> 2 RSH + ROOH in the cytosol. thiol-containing-reductant:hydroperoxide oxidoreductase (EC 1.11.1.15), no gene assigned.
- 2 RSH + ROOH <-> H2O + ROH + R-S-S-R in the cytosol. thiol-containing-reductant:hydroperoxide oxidoreductase (EC 1.11.1.15), no gene assigned.
- H2O + Carboxylic ester -> Carboxylic acid + Alcohol + H+ in the cytosol. Carboxylic-ester hydrolase (EC 3.1.1.1), no gene assigned.
- 2 S-Adenosyl-L-methionine + S + Dethiobiotin -> 2 L-Methionine + BIOT + 2 5'-Deoxyadenosine in the cytosol. Dethiobiotin:sulfur sulfurtransferase (EC 2.8.1.6), no gene assigned.
- S-Adenosyl-L-methionine + Dihydroflavodoxin + [Formate C-acetyltransferase]-glycine <-> L-Methionine + 5'-Deoxyadenosine + Flavodoxin semiquinone + [Formate C-acetyltransferase]-glycin-2-yl radical in the cytosol. Formate acetyltransferase-glycine (EC 1.97.1.4), no gene assigned.
- 2 NADH + H+ + L-Histidine -> H2O + 2 NAD + L-Histidinal in the cytosol. L-Histidinal:NAD+ oxidoreductase (EC 1.1.1.23), no gene assigned.
- 2 H2O + Lecithin -> 2 Carboxylic acid + 2 H+ + Glycerophosphocholine in the cytosol. 2-Lysophosphatidylcholine acylhydrolase (EC 3.1.1.5), no gene assigned.
- H2O + Lecithin -> Carboxylic acid + H+ + 2-Lysolecithin in the cytosol. Phosphatidylcholine 2-acylhydrolase (EC 3.1.1.4), no gene assigned.
- H2O + Lecithin -> Carboxylic acid + H+ + 3-Lysolecithin in the cytosol. Phosphatidylcholine 1-acylhydrolase (EC 3.1.1.32), no gene assigned.
- H2O + 3-Lysolecithin -> Carboxylic acid + H+ + Glycerophosphocholine in the cytosol. 2-Acyl-sn-glycero-3-phosphocholine acylhydrolase (EC 3.1.1.5), no gene assigned.
- NADH + H+ + trans-2,3-Dehydroacyl-[acyl-carrier protein] -> NAD + Acyl-[acyl-carrier protein] in the cytosol. acyl-[acyl-carrier-protein]:NAD+ oxidoreductase (EC 1.3.1.9), no gene assigned.
- NADH + H+ + Q -> NAD + QH2 in the cytosol. NADH:ubiquinone oxidoreductase (EC 1.6.5.3), no gene assigned.
- S-Adenosyl-L-methionine + DNA adenine -> S-Adenosyl-homocysteine + H+ + DNA 6-methylaminopurine in the cytosol. rxn06285 (EC 2.1.1.72), no gene assigned.
- H2O + Plasmenylcholine -> H+ + 1-Alkenylglycerophosphocholine + Alkanate in the cytosol. Plasmenylcholine 2-acylhydrolase (EC 3.1.1.4), no gene assigned.
- H2O + 1-Alkenylglycerophosphocholine -> H+ + Glycerophosphocholine + Alkenate in the cytosol. 1-(1-Alkenyl)-sn-glycero-3-phosphocholine acylhydrolase (EC 3.1.1.5), no gene assigned.
- H2O + alpha-L-Fucoside -> Alcohol + L-Fucose in the cytosol. alpha-L-fucoside fucohydrolase (EC 3.2.1.51), no gene assigned.
- (R)-3-Hydroxyacyl-CoA <-> H2O + cis-2,3-Dehydroacyl-CoA in the cytosol. (3R)-3-Hydroxyacyl-CoA hydro-lyase (EC 4.2.1.17), no gene assigned.
- S-Adenosyl-L-methionine + Phospholipid olefinic fatty acid -> S-Adenosyl-homocysteine + H+ + Phospholipid cyclopropane fatty acid in the cytosol. S-Adenosyl-L-methionine:unsaturated-phospholipid methyltransferase (EC 2.1.1.79), no gene assigned.
- 5-10-Methylenetetrahydrofolate + FADH2 + tRNA UpsiC -> FAD + Tetrahydrofolate + tRNA TpsiC in the cytosol. 5,10-Methylenetetrahydrofolate:tRNA-UpsiC (EC 2.1.1.74), no gene assigned.
- Base Q + tRNA guanine -> H+ + Guanine + tRNA queuine in the cytosol. tRNA-guanine:queuine tRNA-ribosyltransferase (EC 2.4.2.29), no gene assigned.
- H2O + S-(2-Hydroxyacyl)glutathione -> GSH + 2-Hydroxy carboxylate in the cytosol. S-(2-Hydroxyacyl)glutathione hydrolase (EC 3.1.2.6), no gene assigned.
- 2 GSH + 2 H+ + Arsenate <-> H2O + Oxidized glutathione + Arsenite in the cytosol. arsenate reductase (EC 1.20.4.1), no gene assigned.
- NADH + H+ + Oxidized glutathione -> NAD + 2 GSH in the cytosol. glutathione:NAD+ oxidoreductase (EC 1.8.1.7), no gene assigned.
- H2O + N-Substituted aminoacyl-tRNA -> H+ + tRNA + N-Substituted amino acid in the cytosol. Aminoacyl-tRNA aminoacylhydrolase (EC 3.1.1.29), no gene assigned.
- trdrd + Ribonucleoside diphosphate -> H2O + 2'-Deoxyribonucleoside diphosphate + trdox in the cytosol. 2'-Deoxyribonucleoside diphosphate:oxidized-thioredoxin (EC 1.17.4.1), no gene assigned.
- Ribonucleoside triphosphate + trdrd -> H2O + 2'-Deoxyribonucleoside triphosphate + trdox in the cytosol. 2'-Deoxyribonucleoside triphosphate:oxydized-thioredoxin (EC 1.17.4.2), no gene assigned.
- H2O + GM1 -> Galactose + GM2 in the cytosol. D-Galactosyl-N-acetyl-D-galactosaminyl-(N-acetylneuraminyl)-D- (EC 3.2.1.23), no gene assigned.
- cis-3-Chloro-2-propene-1-ol -> 2 H+ + cis-3-Chloroallyl aldehyde in the cytosol. rxn06889 (EC 1.1.1.1), no gene assigned.
- H2O + Formyl-L-methionyl peptide <-> Formate + H+ + Methionyl peptide in the cytosol. Formyl-L-methionyl peptide amidohydrolase (EC 3.5.1.88), no gene assigned.
- 2 H+ + O2- + Reduced rubredoxin <-> H2O2 + Oxidized rubredoxin in the cytosol. rubredoxin:superoxide oxidoreductase (EC 1.15.1.2), no gene assigned.
- H2O + Amide -> NH3 + Carboxylic acid in the cytosol. rxn07056 (EC 3.5.1.1, 3.5.1.2, 3.5.1.3, 3.5.1.4, 3.5.1.5, 3.5.1.6, 3.5.1.12, 3.5.1.19, 3.5.1.20, 3.5.1.29, 3.5.1.30, 3.5.1.35, 3.5.1.38, 3.5.1.42, 3.5.1.43, 3.5.1.44), no gene assigned.
- NADH + H+ + Chinone -> NAD + Quinol in the cytosol. NADH:quinone oxidoreductase (EC 1.6.5.2), no gene assigned.
- 2 GTP <-> 2 PPi + cdiGMP in the cytosol. rxn07846 (EC 4.6.1.-), no gene assigned.
- NADPH + H+ + 3-oxo-cis-dodec-5-enoyl-[acyl-carrier protein] -> NADP + (R)-3-hydroxy-cis-dodec-5-enoyl-[acyl-carrier protein] in the cytosol. 3-oxoacyl-[acyl-carrier-protein] reductase (n-C12:1) (EC 1.1.1.100), no gene assigned.
- NADPH + H+ + 3-oxo-cis-myristol-7-eoyl-[acyl-carrier protein] -> NADP + (R)-3-hydroxy-cis-myristol-7-eoyl-[acyl-carrier protein] in the cytosol. 3-oxoacyl-[acyl-carrier-protein] reductase (n-C14:1) (EC 1.1.1.100), no gene assigned.
- NADPH + H+ + 3-oxo-cis-palm-9-eoyl-[acyl-carrier protein] -> NADP + (R)-3-hydroxy-cis-palm-9-eoyl-[acyl-carrier protein] in the cytosol. 3-oxoacyl-[acyl-carrier-protein] reductase (n-C16:1) (EC 1.1.1.100), no gene assigned.
- NADPH + H+ + 3-Oxooctadecanoyl-[acyl-carrier protein] -> NADP + R-3-Hydroxyoctadecanoyl-acyl-carrierprotein- in the cytosol. 3-oxoacyl-[acyl-carrier-protein] reductase (n-C18:0) (EC 1.1.1.100), no gene assigned.
- NADPH + H+ + 3-oxo-cis-vacc-11-enoyl-[acyl-carrier protein] -> NADP + (R)-3-hydroxy-cis-vacc-11-enoyl-[acyl-carrier protein] in the cytosol. 3-oxoacyl-[acyl-carrier-protein] reductase (n-C18:1) (EC 1.1.1.100), no gene assigned.
- NADPH + H+ + Acetoacetyl-ACP -> NADP + (R)-3-Hydroxyacyl-[acyl-carrier protein] in the cytosol. 3-oxoacyl-[acyl-carrier-protein] reductase (n-C4:0) (EC 1.1.1.100), no gene assigned.
- S-Adenosyl-L-methionine + S + Dethiobiotin -> L-Methionine + H+ + BIOT + 5'-Deoxyadenosine in the cytosol. Biotin synthase (EC 2.8.1.6), no gene assigned.
- 2 S-Adenosyl-L-methionine + phosphatidylethanolamine dihexadec-9enoyl -> 2 S-Adenosyl-homocysteine + 3 H+ + cyclopropane phosphatidylethanolamine dihexadec-9,10-cyclo-anoyl in the cytosol. cyclopropane fatty acid synthase (Phosphatidylethanolamine, n-C16:0) (EC 2.1.1.79), no gene assigned.
- 2 S-Adenosyl-L-methionine + Phosphatidylglycerol dihexadec-9-enoyl -> 2 S-Adenosyl-homocysteine + 2 H+ + cyclopropane phosphatidylglycerol dihexadec-9,10-cyclo-anoyl in the cytosol. cyclopropane fatty acid synthase (Phosphatidylglycerol, n-C16:0) (EC 2.1.1.79), no gene assigned.
- 2 S-Adenosyl-L-methionine + phosphatidylethanolamine dioctadec-11-enoyl -> 2 S-Adenosyl-homocysteine + 3 H+ + cyclopropane phosphatidylethanolamine dioctadec-11,12-cyclo-anoyl in the cytosol. cyclopropane fatty acid synthase (Phosphatidylethanolamine, n-C18:0) (EC 2.1.1.79), no gene assigned.
- 2 S-Adenosyl-L-methionine + Phosphatidylglycerol dioctadec-11-enoyl -> 2 S-Adenosyl-homocysteine + 2 H+ + cyclopropane phosphatidylglycerol dioctadec-11,12-cyclo-anoyl in the cytosol. cyclopropane fatty acid synthase (Phosphatidylglycerol, n-C18:0) (EC 2.1.1.79), no gene assigned.
- ATP + 1,2-Diacyl-sn-glycerol didodecanoyl -> ADP + 1,2-didodecanoyl-sn-glycerol 3-phosphate in the cytosol. diacylglycerol kinase (n-C12:0) (EC 2.7.1.107), no gene assigned.
- ATP + 1,2-Diacyl-sn-glycerol ditetradecanoyl -> ADP + 1,2-ditetradecanoyl-sn-glycerol 3-phosphate in the cytosol. diacylglycerol kinase (n-C14:0) (EC 2.7.1.107), no gene assigned.
- ATP + 1,2-Diacyl-sn-glycerol ditetradec-7-enoyl -> ADP + 1,2-ditetradec-7-enoyl-sn-glycerol 3-phosphate in the cytosol. diacylglycerol kinase (n-C14:1) (EC 2.7.1.107), no gene assigned.
- ATP + 1,2-Diacyl-sn-glycerol dihexadecanoyl -> ADP + 1,2-dihexadecanoyl-sn-glycerol 3-phosphate in the cytosol. diacylglycerol kinase (n-C16:0) (EC 2.7.1.107), no gene assigned.
- ATP + 1,2-Diacyl-sn-glycerol dihexadec-9-enoyl -> ADP + 1,2-dihexadec-9-enoyl-sn-glycerol 3-phosphate in the cytosol. diacylglycerol kinase (n-C16:1) (EC 2.7.1.107), no gene assigned.
- ATP + 1,2-Diacyl-sn-glycerol dioctadecanoyl -> ADP + 1,2-dioctadecanoyl-sn-glycerol 3-phosphate in the cytosol. diacylglycerol kinase (n-C18:0) (EC 2.7.1.107), no gene assigned.
- ATP + 1,2-Diacyl-sn-glycerol dioctadec-11-enoyl -> ADP + 1,2-dioctadec-11-enoyl-sn-glycerol 3-phosphate in the cytosol. diacylglycerol kinase (n-C18:1) (EC 2.7.1.107), no gene assigned.